Organism: Sphingobium fontiphilum. Proteins placed by automatic annotation (unreviewed entries).

Member: L-erythrulose-1-phosphate isomerase (EC 5.3.1.33). Genes: tpiA (GGR44_002225, A0A7W6DP69)
  L-erythrulose 1-phosphate = D-erythrulose 4-phosphate [RHEA:49588]

Pathway: erythritol degradation (carbohydrate metabolism) in Sphingobium fontiphilum.
